Organism: Dichomitus squalens. Proteins placed by automatic annotation (unreviewed entries).

Member: trimethyllysine dioxygenase (EC 1.14.11.8). Genes: BD310DRAFT_935641 (A0A4V2K728)
  N(6),N(6),N(6)-trimethyl-L-lysine + 2-oxoglutarate + O2 = (3S)-3-hydroxy-N(6),N(6),N(6)-trimethyl-L-lysine + succinate + CO2 [RHEA:14181]

Pathway: carnitine biosynthesis (amine and polyamine biosynthesis) in Dichomitus squalens.
